Organism: Leptospirillum ferriphilum ML-04, genome GCF_000299235.1 (Other_Bacteria); 3 of 18 orthologous groups of one pathway present.

- VirB4, Type IV secretion system ATPase VirB4 (COG3451): LFML04_RS06865 (WP_014961149.1, 834 aa)
- VirB9, Type IV secretion/DNA transfer system protein VirB9/TraO/TrbG/CagX (COG3504): LFML04_RS06845 (WP_014961145.1, 386 aa)
- VirD4, Type IV secretion/DNA transfer system ATPase VirD4/TraG/TraD (COG3505): LFML04_RS02810 (WP_014960336.1, 476 aa), LFML04_RS08110 (WP_014961380.1, 699 aa)
Not found in this genome: VirB1 (COG6031), VirB2 (COG3838), VirB3 (COG3702), VirB5 (COG6032), VirB6 (COG3704), VirB7 (COG6033), VirB8 (COG3736), VirB10 (COG2948), VirB11 (COG0630), VirD2 (COG3843), VirJ (COG3946), TraF (COG4959), TrbD (COG5268), TrbF (COG3701), TrbL (COG3846)

Pathway or system: Type IV secretion system.
